Pathway: Pantothenate and CoA biosynthesis - Polymorphospora rubra
KEGG pathway pry00770
Organism: Polymorphospora rubra (Prokaryotes > Bacteria > Actinomycetota > Polymorphospora)
The steps and any description are KEGG's general ones. This genome's genes are matched to them by orthology.
Class: Metabolism > Metabolism of cofactors and vitamins

[Coenzyme A biosynthesis, pantothenate => CoA (module M00120, complete in this genome)]
(1) Pantothenate => D-4'-Phosphopantothenate. ATP + Pantothenate <=> ADP + D-4'-Phosphopantothenate (R03018, EC 2.7.1.33). Catalysed by type III pantothenate kinase: coaX (Prubr_30120).
(2) D-4'-Phosphopantothenate => (R)-4'-Phosphopantothenoyl-L-cysteine. CTP + D-4'-Phosphopantothenate + L-Cysteine <=> CMP + Diphosphate + (R)-4'-Phosphopantothenoyl-L-cysteine (R04231, EC 6.3.2.5). Catalysed by phosphopantothenoylcysteine decarboxylase / phosphopantothenate---cysteine ligase: Prubr_49070.
(3) (R)-4'-Phosphopantothenoyl-L-cysteine => Pantetheine 4'-phosphate. (R)-4'-Phosphopantothenoyl-L-cysteine <=> Pantetheine 4'-phosphate + CO2 (R03269, EC 4.1.1.36). Catalysed by phosphopantothenoylcysteine decarboxylase / phosphopantothenate---cysteine ligase: Prubr_49070.
(4) Pantetheine 4'-phosphate <=> Dephospho-CoA. ATP + Pantetheine 4'-phosphate <=> Diphosphate + Dephospho-CoA (R03035, EC 2.7.7.3). Catalysed by pantetheine-phosphate adenylyltransferase: coaD_1 (Prubr_39630), coaD_2 (Prubr_66720).
(5) Dephospho-CoA => CoA. ATP + Dephospho-CoA <=> ADP + CoA (R00130, EC 2.7.1.24). Catalysed by dephospho-CoA kinase: coaE (Prubr_02920).

[Pantothenate biosynthesis, valine/L-aspartate => pantothenate (module M00119, partly present)]
(1) L-Valine <=> 3-Methyl-2-oxobutanoic acid. L-Valine + 2-Oxoglutarate <=> 3-Methyl-2-oxobutanoic acid + L-Glutamate (R01214, EC 2.6.1.42). Catalysed by branched-chain amino acid aminotransferase: ilvE1 (Prubr_39120).
(2) 3-Methyl-2-oxobutanoic acid => 2-Dehydropantoate. 5,10-Methylenetetrahydrofolate + 3-Methyl-2-oxobutanoic acid + H2O <=> Tetrahydrofolate + 2-Dehydropantoate (R01226, EC 2.1.2.11). Catalysed by 3-methyl-2-oxobutanoate hydroxymethyltransferase: panB (Prubr_05530).
(3) 2-Dehydropantoate <=> (R)-Pantoate. Reaction R02472. No gene is listed for this step.
(4) New starting compound: L-Aspartate => beta-Alanine. L-Aspartate <=> beta-Alanine + CO2 (R00489, EC 4.1.1.11). Catalysed by aspartate 1-decarboxylase: panD_1 (Prubr_30080), panD_2 (Prubr_62220).
(5) (R)-Pantoate + beta-Alanine => Pantothenate. ATP + (R)-Pantoate + beta-Alanine <=> AMP + Diphosphate + Pantothenate (R02473, EC 6.3.2.1). Catalysed by pantoate--beta-alanine ligase: panC (Prubr_30070).

[Further reactions]
- 3-Aminopropanal => beta-Alanine. 3-Aminopropanal + NAD+ + H2O <=> beta-Alanine + NADH + H+ (R00904, EC 1.2.1.3). Catalysed by aldehyde dehydrogenase (NAD+): Prubr_33800, Prubr_52160.
- CoA + Apo-[acyl-carrier protein] => Acyl-carrier protein + Adenosine 3',5'-bisphosphate. CoA + Apo-[acyl-carrier protein] <=> Adenosine 3',5'-bisphosphate + Acyl-carrier protein (R01625, EC 2.7.8.7, 2.7.8.-). Catalysed by holo-[acyl-carrier protein] synthase: acpS (Prubr_15400); 4'-phosphopantetheinyl transferase: Prubr_44650.
- Acyl-carrier protein => Pantetheine 4'-phosphate + Apo-[acyl-carrier protein]. Acyl-carrier protein + H2O <=> Pantetheine 4'-phosphate + Apo-[acyl-carrier protein] (R01623, EC 3.1.4.14). Catalysed by [acyl-carrier-protein] phosphodiesterase: Prubr_62650.
- Pyruvate => (S)-2-Acetolactate. (S)-2-Acetolactate + CO2 <=> 2 Pyruvate (R00226, EC 2.2.1.6). Catalysed by acetolactate synthase I/II/III large subunit: ilvB_1 (Prubr_10720), ilvB_2 (Prubr_39030), Prubr_52660, Prubr_54660; acetolactate synthase I/III small subunit: ilvH (Prubr_39040).
- (S)-2-Acetolactate => (R)-2,3-Dihydroxy-3-methylbutanoate. (R)-2,3-Dihydroxy-3-methylbutanoate + NADP+ <=> (S)-2-Acetolactate + NADPH + H+ (R04439, EC 1.1.1.86). Catalysed by ketol-acid reductoisomerase: ilvC (Prubr_39050).
- (R)-2,3-Dihydroxy-3-methylbutanoate => 3-Methyl-2-oxobutanoic acid. (R)-2,3-Dihydroxy-3-methylbutanoate <=> 3-Methyl-2-oxobutanoic acid + H2O (R04441, EC 4.2.1.9). Catalysed by dihydroxy-acid dehydratase: ilvD (Prubr_39000).
- 5,6-Dihydrouracil => 3-Ureidopropionate. 5,6-Dihydrouracil + H2O <=> 3-Ureidopropionate (R02269, EC 3.5.2.2). Catalysed by dihydropyrimidinase: hydA (Prubr_69000).
- 3-Ureidopropionate => beta-Alanine. 3-Ureidopropionate + H2O <=> beta-Alanine + CO2 + Ammonia (R00905, EC 3.5.1.6). Catalysed by beta-ureidopropionase: Prubr_69010; beta-ureidopropionase / N-carbamoyl-L-amino-acid hydrolase: Prubr_12170.
- Pantetheine => Pantetheine 4'-phosphate. ATP + Pantetheine <=> ADP + Pantetheine 4'-phosphate (R02971, EC 2.7.1.33). Catalysed by type III pantothenate kinase: coaX.
- N-((R)-Pantothenoyl)-L-cysteine => (R)-4'-Phosphopantothenoyl-L-cysteine. ATP + N-((R)-Pantothenoyl)-L-cysteine <=> ADP + (R)-4'-Phosphopantothenoyl-L-cysteine (R04391, EC 2.7.1.33). Catalysed by type III pantothenate kinase: coaX.

[Modules complete in this genome]
- Valine/isoleucine biosynthesis, pyruvate => valine / 2-oxobutanoate => isoleucine (M00019)
- Coenzyme A biosynthesis, pantothenate => CoA (M00120)
